Heme O biosynthesis in Corynebacterium epidermidicanis

Class: Porphyrin-containing compound metabolism. Proteins placed by automatic annotation (unreviewed entries).

Sub-pathway: heme O from protoheme
Step 1 of 1: heme o synthase (EC 2.5.1.141). Genes: ctaB (CEPID_06725, A0A0G3GUK7)
  heme b + (2E,6E)-farnesyl diphosphate + H2O = Fe(II)-heme o + diphosphate [RHEA:28070]
